3,4-dihydroxybenzoate biosynthesis in Streptomyces viridochromogenes DSM 40736

Class: Aromatic compound metabolism. Proteins placed by automatic annotation (unreviewed entries).

Sub-pathway: 3,4-dihydroxybenzoate from 3-dehydroquinate
Step 2 of 2: 3-dehydroshikimate dehydratase (EC 4.2.1.118). Genes: SSQG_06615 (D9X5W6)
  3-dehydroshikimate = 3,4-dihydroxybenzoate + H2O [RHEA:24848]
